Pyrimidine degradation in Gimesia maris CA11

Genome GCF_007747015.1 (Planctomycetota); 5 of 7 orthologous groups present.

- PncA, Ureidoacrylate amidohydrolase (COG1335; EC 3.5.1.110): CA11_RS01065 (WP_154897224.1, 222 aa), CA11_RS02590 (WP_232103015.1, 356 aa), CA11_RS02725 (WP_154897428.1, 686 aa), CA11_RS08165 (WP_232103071.1, 269 aa), CA11_RS10460 (WP_149302664.1, 181 aa), CA11_RS21830 (WP_154900842.1, 199 aa), CA11_RS23185 (WP_232102951.1, 194 aa), CA11_RS24285 (WP_002649255.1, 313 aa)
  (1) (Z)-3-ureidoacrylate + H2O + H(+) = (Z)-3-aminoacrylate + NH4(+) + CO2. (2) (Z)-2-methylureidoacrylate + H2O + H(+) = (Z)-2-methylaminoacrylate + NH4(+) + CO2
- RidA, Enamine deaminase RidA (COG0251; EC 3.5.99.10): CA11_RS00065 (WP_154897083.1, 154 aa), CA11_RS03810 (WP_154897569.1, 398 aa), CA11_RS10905 (WP_002649606.1, 154 aa), CA11_RS14980 (WP_154899372.1, 147 aa)
  (1) 2-iminobutanoate + H2O = 2-oxobutanoate + NH4(+). (2) 2-iminopropanoate + H2O = pyruvate + NH4(+)
- NfnB, Malonic semialdehyde reductase (COG0778; EC 1.1.1.298): CA11_RS20245 (WP_154900586.1, 222 aa), CA11_RS28320 (WP_154901603.1, 201 aa)
  3-hydroxypropanoate + NADP(+) = 3-oxopropanoate + NADPH + H(+)
- YdfG, 3-hydroxy acid dehydrogenase (COG4221; 1.1.1.298;EC 1.1.1.381): CA11_RS12810 (WP_154898814.1, 242 aa), CA11_RS22015 (WP_002647011.1, 232 aa)
  3-hydroxypropanoate + NADP(+) = 3-oxopropanoate + NADPH + H(+); L-allo-threonine + NADP(+) = aminoacetone + CO2 + NADPH
- RutF, NADH-flavin reductase (COG1853; EC 1.5.1.42): CA11_RS08725 (WP_154898189.1, 200 aa)
  FMNH2 + NAD(+) = FMN + NADH + 2 H(+)
Not found in this genome: SsuD (COG2141), UraA (COG2233)
